EMBL GEMs Gordonia hirsuta DSM 44140 NBRC 16056: Exchange and demand reactions
Organism: Gordonia hirsuta DSM 44140 NBRC 16056
84 reactions.

Boundary reactions, extracellular space, both ways: H2O; H+; 2-Phosphoglycolate; L-Alanine; Chloride; L-alanine-D-glutamate-meso-2,6-diaminoheptanedioate-D-alanine; L-Arabinose; 4-Aminobutanoate; Acetaldehyde; Choline; N-Acetylneuraminate; Phosphate; Acetyl-cystine-bimane; Ammonium; L-Malate; D-Alanine; L-Glutamine; L-Threonine; L-Arginine; Cys-Gly; N-Acetyl-D-glucosamine(anhydrous)N-Acetylmuramic acid; Fe3+; L-Lysine; Ornithine; L-Aspartate; Potassium; L-Proline; Methanol; Bimane; Benzoate; Calcium; Citrate; Magnesium; Mn2+; Co2+; Zinc; Formate; CO2; L-Carnitine; Cu2+; O2; L-Glutamate; Cytidine; Decanoate (n-C10:0); D-Lactate; Deoxyuridine; Ethanolamine; Fe2+; Enterochelin; Folate; D-Fructose; Fumarate; Glycerophosphoglycerol; D-Glutamate; Glycine betaine; Guanine; Hydrogen sulfide; Protoheme; Hexanesulfonate; 4-Hydroxyphenylacetate; 3-(3-hydroxy-phenyl)propionate; Hypoxanthine; Taurine; Myo-Inositol; Maltoheptaose; Nitrite; Nitrate; Undecaprenyl diphosphate galactose-rhamnose-mannose-abequose-acetyl; Octanoate (n-C8:0); Phenylacetic acid; (R)-Pantothenate; Propionate (n-C3:0); Putrescine; Sulfate; Urate; Spermidine; Salmochelin-S4; Shikimate; Sulfur; D-tartrate; Trehalose; Thiosulfate.
Boundary reactions, cytosol, leaves the system: 4-Hydroxy-benzyl alcohol; Siroheme.